Photosystem II in Selaginella moellendorffii

Organism: Selaginella moellendorffii. PlantSEED functional roles with their genes and reactions; genes were assigned by protein similarity to curated Arabidopsis enzymes.

Photosystem II CP22 protein PsbS
  genes: 99386
  2 H2O + 2 Plastoquinone A + 4 hn <=> O2 + 2 Plastoquinol-9
Photosystem II oxygen evolving complex protein PsbP
  genes: 134339
  2 H2O + 2 Plastoquinone A + 4 hn <=> O2 + 2 Plastoquinol-9
Photosystem II oxygen evolving complex protein PsbQ
  genes: 106248
  2 H2O + 2 Plastoquinone A + 4 hn <=> O2 + 2 Plastoquinol-9
Photosystem II protein Psb27
  genes: 77713
  2 H2O + 2 Plastoquinone A + 4 hn <=> O2 + 2 Plastoquinol-9
Photosystem II protein PsbK
  genes: 137749
  2 H2O + 2 Plastoquinone A + 4 hn <=> O2 + 2 Plastoquinol-9
Photosystem II protein PsbY
  genes: 441673
  2 H2O + 2 Plastoquinone A + 4 hn <=> O2 + 2 Plastoquinol-9
Photosystem II protein PsbZ
  genes: 9551
  2 H2O + 2 Plastoquinone A + 4 hn <=> O2 + 2 Plastoquinol-9
Photosystem II stability/assembly factor HCF136/Ycf48
  genes: 227615
  2 H2O + 2 Plastoquinone A + 4 hn <=> O2 + 2 Plastoquinol-9
Putative chaperon-like protein Ycf39 for quinone binding in Photosystem II
  genes: 235693
  2 H2O + 2 Plastoquinone A + 4 hn <=> O2 + 2 Plastoquinol-9

Class: Energy

MetaCyc pathways covered: photosynthesis light reactions